Organism: Citrus clementina
Source: MapMan bin assignment (PLAZA 5.0)

Genes assigned to this bin (1):
- LOC18040405 (NAD(P)H-quinone oxidoreductase subunit N, chloroplastic)

MapMan bin: Photosynthesis > photophosphorylation > chlororespiration > NADH dehydrogenase-like (NDH) complex > subcomplex A > component NdhN
Identifier: 1.1.8.1.2.7
Parent bin: Photosynthesis > photophosphorylation > chlororespiration > NADH dehydrogenase-like (NDH) complex > subcomplex A
